Cell Envelope Biosynthesis in Elizabethkingia anophelis NUHP1
Subsystem of EMBL GEMs Elizabethkingia anophelis NUHP1, a genome-scale metabolic model of Elizabethkingia anophelis NUHP1. It holds 103 reactions and 37 genes.
The model file names no subsystems; reactions are grouped by the subsystem or pathway that their identifiers have in BiGG, VMH, KEGG or MetaCyc, so a group may be only a fragment of its pathway.

1. 3-oxoacyl-[acyl-carrier-protein] reductase (n-C4:0), EC 1.1.1.100
   Acetoacetyl-ACP + H+ + Nicotinamide adenine dinucleotide phosphate - reduced ⇌ (3R)-3-Hydroxyacyl-[acyl-carrier protein] + Nicotinamide adenine dinucleotide phosphate  (cytosol)
   Genes: WP_024563849.1

2. 3-hydroxyacyl-[acyl-carrier-protein] dehydratase (n-C4:0), EC 4.2.1.58
   (3R)-3-Hydroxyacyl-[acyl-carrier protein] → But-2-enoyl-[acyl-carrier protein] + H2O  (cytosol)

3. Enoyl-[acyl-carrier-protein] reductase (NADH) (n-C4:0), EC 2.3.1.-
   But-2-enoyl-[acyl-carrier protein] + H+ + Nicotinamide adenine dinucleotide - reduced → Butyryl-ACP (n-C4:0ACP) + Nicotinamide adenine dinucleotide  (cytosol)
   Genes: WP_024565097.1

4. 3-oxoacyl-[acyl-carrier-protein] synthase (n-C6:0), EC 2.3.1.86
   Butyryl-ACP (n-C4:0ACP) + H+ + Malonyl-[acyl-carrier protein] → 3-Oxohexanoyl-[acyl-carrier protein] + Acyl carrier protein + CO2  (cytosol)
   Genes: WP_009094349.1 or WP_024564401.1 or WP_024564564.1 or WP_024565065.1

5. 3-oxoacyl-[acyl-carrier-protein] reductase (n-C6:0), EC 2.3.1.86
   3-Oxohexanoyl-[acyl-carrier protein] + H+ + Nicotinamide adenine dinucleotide phosphate - reduced ⇌ (R)-3-Hydroxyhexanoyl-[acyl-carrier protein] + Nicotinamide adenine dinucleotide phosphate  (cytosol)
   Genes: WP_024563849.1

6. 3-hydroxyacyl-[acyl-carrier-protein] dehydratase (n-C6:0), EC 4.2.1.59
   (R)-3-Hydroxyhexanoyl-[acyl-carrier protein] → H2O + Trans-Hex-2-enoyl-[acyl-carrier protein]  (cytosol)

7. Enoyl-[acyl-carrier-protein] reductase (NADH) (n-C6:0), EC 2.3.1.-
   H+ + Nicotinamide adenine dinucleotide - reduced + Trans-Hex-2-enoyl-[acyl-carrier protein] → Hexanoyl-ACP (n-C6:0ACP) + Nicotinamide adenine dinucleotide  (cytosol)
   Genes: WP_024565097.1

8. 3-oxoacyl-[acyl-carrier-protein] synthase (n-C8:0), EC 2.3.1.86
   H+ + Hexanoyl-ACP (n-C6:0ACP) + Malonyl-[acyl-carrier protein] → 3-Oxooctanoyl-[acyl-carrier protein] + Acyl carrier protein + CO2  (cytosol)
   Genes: WP_009094349.1 or WP_024564401.1 or WP_024564564.1 or WP_024565065.1

9. 3-oxoacyl-[acyl-carrier-protein] reductase (n-C8:0), EC 2.3.1.86
   3-Oxooctanoyl-[acyl-carrier protein] + H+ + Nicotinamide adenine dinucleotide phosphate - reduced ⇌ (R)-3-Hydroxyoctanoyl-[acyl-carrier protein] + Nicotinamide adenine dinucleotide phosphate  (cytosol)
   Genes: WP_024563849.1

10. 3-hydroxyacyl-[acyl-carrier-protein] dehydratase (n-C8:0), EC 4.2.1.59
   (R)-3-Hydroxyoctanoyl-[acyl-carrier protein] → H2O + Trans-Oct-2-enoyl-[acyl-carrier protein]  (cytosol)

11. Enoyl-[acyl-carrier-protein] reductase (NADH) (n-C8:0), EC 2.3.1.-
   H+ + Nicotinamide adenine dinucleotide - reduced + Trans-Oct-2-enoyl-[acyl-carrier protein] → Nicotinamide adenine dinucleotide + Octanoyl-ACP (n-C8:0ACP)  (cytosol)
   Genes: WP_024565097.1

12. 3-oxoacyl-[acyl-carrier-protein] synthase (n-C10:0), EC 2.3.1.86
   H+ + Malonyl-[acyl-carrier protein] + Octanoyl-ACP (n-C8:0ACP) → 3-Oxodecanoyl-[acyl-carrier protein] + Acyl carrier protein + CO2  (cytosol)
   Genes: WP_009094349.1 or WP_024564401.1 or WP_024564564.1 or WP_024565065.1

13. 3-oxoacyl-[acyl-carrier-protein] reductase (n-C10:0), EC 2.3.1.86
   3-Oxodecanoyl-[acyl-carrier protein] + H+ + Nicotinamide adenine dinucleotide phosphate - reduced ⇌ (R)-3-Hydroxydecanoyl-[acyl-carrier protein] + Nicotinamide adenine dinucleotide phosphate  (cytosol)
   Genes: WP_024563849.1

14. 3-hydroxyacyl-[acyl-carrier-protein] dehydratase (n-C10:0), EC 4.2.1.59
   (R)-3-Hydroxydecanoyl-[acyl-carrier protein] → H2O + Trans-Dec-2-enoyl-[acyl-carrier protein]  (cytosol)

15. Enoyl-[acyl-carrier-protein] reductase (NADH) (n-C10:0), EC 2.3.1.-
   H+ + Nicotinamide adenine dinucleotide - reduced + Trans-Dec-2-enoyl-[acyl-carrier protein] → Decanoyl-ACP (n-C10:0ACP) + Nicotinamide adenine dinucleotide  (cytosol)
   Genes: WP_024565097.1

16. 3-oxoacyl-[acyl-carrier-protein] synthase (n-C12:0), EC 2.3.1.86
   Decanoyl-ACP (n-C10:0ACP) + H+ + Malonyl-[acyl-carrier protein] → 3-Oxododecanoyl-[acyl-carrier protein] + Acyl carrier protein + CO2  (cytosol)
   Genes: WP_009094349.1 or WP_024564401.1 or WP_024564564.1 or WP_024565065.1

17. 3-oxoacyl-[acyl-carrier-protein] reductase (n-C12:0), EC 2.3.1.86
   3-Oxododecanoyl-[acyl-carrier protein] + H+ + Nicotinamide adenine dinucleotide phosphate - reduced ⇌ (R)-3-Hydroxydodecanoyl-[acyl-carrier protein] + Nicotinamide adenine dinucleotide phosphate  (cytosol)
   Genes: WP_024563849.1

18. 3-hydroxyacyl-[acyl-carrier-protein] dehydratase (n-C12:0), EC 4.2.1.59
   (R)-3-Hydroxydodecanoyl-[acyl-carrier protein] → H2O + Trans-Dodec-2-enoyl-[acyl-carrier protein]  (cytosol)

19. Enoyl-[acyl-carrier-protein] reductase (NADH) (n-C12:0), EC 2.3.1.-
   H+ + Nicotinamide adenine dinucleotide - reduced + Trans-Dodec-2-enoyl-[acyl-carrier protein] → Dodecanoyl-ACP (n-C12:0ACP) + Nicotinamide adenine dinucleotide  (cytosol)
   Genes: WP_024565097.1

20. 3-oxoacyl-[acyl-carrier-protein] synthase (n-C14:0), EC 2.3.1.86
   Dodecanoyl-ACP (n-C12:0ACP) + H+ + Malonyl-[acyl-carrier protein] → 3-Oxotetradecanoyl-[acyl-carrier protein] + Acyl carrier protein + CO2  (cytosol)
   Genes: WP_009094349.1 or WP_024564401.1 or WP_024564564.1 or WP_024565065.1

21. 3-oxoacyl-[acyl-carrier-protein] reductase (n-C14:0), EC 2.3.1.86
   3-Oxotetradecanoyl-[acyl-carrier protein] + H+ + Nicotinamide adenine dinucleotide phosphate - reduced ⇌ (R)-3-Hydroxytetradecanoyl-[acyl-carrier protein] + Nicotinamide adenine dinucleotide phosphate  (cytosol)
   Genes: WP_024563849.1

22. 3-hydroxyacyl-[acyl-carrier-protein] dehydratase (n-C14:0), EC 4.2.1.59
   (R)-3-Hydroxytetradecanoyl-[acyl-carrier protein] → H2O + Trans-Tetradec-2-enoyl-[acyl-carrier protein]  (cytosol)

23. Enoyl-[acyl-carrier-protein] reductase (NADH) (n-C14:0), EC 2.3.1.-
   H+ + Nicotinamide adenine dinucleotide - reduced + Trans-Tetradec-2-enoyl-[acyl-carrier protein] → Myristoyl-ACP (n-C14:0ACP) + Nicotinamide adenine dinucleotide  (cytosol)
   Genes: WP_024565097.1

24. 3-oxoacyl-[acyl-carrier-protein] synthase (n-C16:0), EC 2.3.1.86
   H+ + Malonyl-[acyl-carrier protein] + Myristoyl-ACP (n-C14:0ACP) → 3-Oxohexadecanoyl-[acyl-carrier protein] + Acyl carrier protein + CO2  (cytosol)
   Genes: WP_009094349.1 or WP_024564401.1 or WP_024564564.1 or WP_024565065.1

25. 3-oxoacyl-[acyl-carrier-protein] reductase (n-C16:0), EC 2.3.1.86
   3-Oxohexadecanoyl-[acyl-carrier protein] + H+ + Nicotinamide adenine dinucleotide phosphate - reduced ⇌ R-3-hydroxypalmitoyl-[acyl-carrier protein] + Nicotinamide adenine dinucleotide phosphate  (cytosol)
   Genes: WP_024563849.1

26. 3-hydroxyacyl-[acyl-carrier-protein] dehydratase (n-C16:0), EC 4.2.1.59
   R-3-hydroxypalmitoyl-[acyl-carrier protein] → H2O + Trans-Hexadec-2-enoyl-[acyl-carrier protein]  (cytosol)

27. Enoyl-[acyl-carrier-protein] reductase (NADH) (n-C16:0), EC 1.3.1.9
   H+ + Nicotinamide adenine dinucleotide - reduced + Trans-Hexadec-2-enoyl-[acyl-carrier protein] → Nicotinamide adenine dinucleotide + Palmitoyl-ACP (n-C16:0ACP)  (cytosol)
   Genes: WP_024565097.1

28. 3-oxoacyl-[acyl-carrier-protein] synthase (n-C18:0), EC 2.3.1.41
   H+ + Malonyl-[acyl-carrier protein] + Palmitoyl-ACP (n-C16:0ACP) → 3-Oxooctadecanoyl-[acyl-carrier protein] + Acyl carrier protein + CO2  (cytosol)
   Genes: WP_009094349.1 or WP_024564401.1 or WP_024564564.1 or WP_024565065.1

29. 3-oxoacyl-[acyl-carrier-protein] reductase (n-C18:0), EC 1.1.1.100
   3-Oxooctadecanoyl-[acyl-carrier protein] + H+ + Nicotinamide adenine dinucleotide phosphate - reduced ⇌ (R)-3-Hydroxyoctadecanoyl-[acyl-carrier protein] + Nicotinamide adenine dinucleotide phosphate  (cytosol)
   Genes: WP_024563849.1

30. 3-hydroxyacyl-[acyl-carrier-protein] dehydratase (n-C18:0), EC 4.2.1.61
   (R)-3-Hydroxyoctadecanoyl-[acyl-carrier protein] → H2O + Trans-octadec-2-enoyl-[acyl-carrier protein]  (cytosol)

31. Enoyl-[acyl-carrier-protein] reductase (NADH) (n-C18:0), EC 1.3.1.9
   H+ + Nicotinamide adenine dinucleotide - reduced + Trans-octadec-2-enoyl-[acyl-carrier protein] → Nicotinamide adenine dinucleotide + Octadecanoyl-ACP (n-C18:0ACP)  (cytosol)
   Genes: WP_024565097.1

32. Acyl-[acyl-carrier-protein] synthetase (n-C14:0), EC 6.2.1.20
   Acyl carrier protein + ATP + Tetradecanoate (n-C14:0) → AMP + Myristoyl-ACP (n-C14:0ACP) + Diphosphate  (cytosol)
   Genes: WP_024566151.1

33. Acyl-[acyl-carrier-protein] synthetase  (n-C14:1), EC 6.2.1.20
   Acyl carrier protein + ATP + Tetradecenoate (n-C14:1) → AMP + Diphosphate + Cis-tetradec-7-enoyl-[acyl-carrier protein] (n-C14:1)  (cytosol)
   Genes: WP_024566151.1

34. 3-oxoacyl-[acyl-carrier-protein] synthase (n-C16:1), EC 2.3.1.41
   H+ + Malonyl-[acyl-carrier protein] + Cis-tetradec-7-enoyl-[acyl-carrier protein] (n-C14:1) → 3-oxo-cis-palm-9-eoyl-[acyl-carrier protein] + Acyl carrier protein + CO2  (cytosol)
   Genes: WP_009094349.1 or WP_024564401.1 or WP_024565065.1

35. 3-oxoacyl-[acyl-carrier-protein] reductase (n-C16:1), EC 1.1.1.100
   3-oxo-cis-palm-9-eoyl-[acyl-carrier protein] + H+ + Nicotinamide adenine dinucleotide phosphate - reduced → (R)-3-hydroxy-cis-palm-9-eoyl-[acyl-carrier protein] + Nicotinamide adenine dinucleotide phosphate  (cytosol)
   Genes: WP_024563849.1

36. 3-hydroxyacyl-[acyl-carrier-protein] dehydratase (n-C16:1), EC 4.2.1.61
   (R)-3-hydroxy-cis-palm-9-eoyl-[acyl-carrier protein] → H2O + Trans-3-cis-9-palmitoleoyl-[acyl-carrier protein]  (cytosol)

37. Enoyl-[acyl-carrier-protein] reductase (NADH) (n-C16:1), EC 1.3.1.9
   H+ + Nicotinamide adenine dinucleotide - reduced + Trans-3-cis-9-palmitoleoyl-[acyl-carrier protein] → Cis-hexadec-9-enoyl-[acyl-carrier protein] (n-C16:1) + Nicotinamide adenine dinucleotide  (cytosol)
   Genes: WP_024565097.1

38. 3-oxoacyl-[acyl-carrier-protein] synthase (n-C18:1), EC 2.3.1.179
   H+ + Cis-hexadec-9-enoyl-[acyl-carrier protein] (n-C16:1) + Malonyl-[acyl-carrier protein] → 3-oxo-cis-vacc-11-enoyl-[acyl-carrier protein] + Acyl carrier protein + CO2  (cytosol)
   Genes: WP_009094349.1 or WP_024564401.1 or WP_024564564.1 or WP_024565065.1

39. 3-oxoacyl-[acyl-carrier-protein] reductase (n-C18:1), EC 1.1.1.100
   3-oxo-cis-vacc-11-enoyl-[acyl-carrier protein] + H+ + Nicotinamide adenine dinucleotide phosphate - reduced → (R)-3-hydroxy-cis-vacc-11-enoyl-[acyl-carrier protein] + Nicotinamide adenine dinucleotide phosphate  (cytosol)
   Genes: WP_024563849.1

40. 3-hydroxyacyl-[acyl-carrier-protein] dehydratase (n-C18:1), EC 4.2.1.61
   (R)-3-hydroxy-cis-vacc-11-enoyl-[acyl-carrier protein] → H2O + Trans-3-cis-11-vacceoyl-[acyl-carrier protein]  (cytosol)

41. Enoyl-[acyl-carrier-protein] reductase (NADH) (n-C18:1), EC 1.3.1.9
   H+ + Nicotinamide adenine dinucleotide - reduced + Trans-3-cis-11-vacceoyl-[acyl-carrier protein] → Nicotinamide adenine dinucleotide + Cis-octadec-11-enoyl-[acyl-carrier protein] (n-C18:1)  (cytosol)
   Genes: WP_024565097.1

42. Acyl-[acyl-carrier-protein] synthetase  (n-C16:0), EC 6.2.1.20
   Acyl carrier protein + ATP + Hexadecanoate (n-C16:0) → AMP + Palmitoyl-ACP (n-C16:0ACP) + Diphosphate  (cytosol)
   Genes: WP_024566151.1

43. Acyl-[acyl-carrier-protein] synthetase  (n-C16:1)
   Acyl carrier protein + ATP + Hexadecenoate (n-C16:1) → AMP + Cis-hexadec-9-enoyl-[acyl-carrier protein] (n-C16:1) + Diphosphate  (cytosol)
   Genes: WP_024566151.1

44. Fatty-acyl-ACP hydrolase, EC 3.1.2.14
   H2O + Cis-hexadec-9-enoyl-[acyl-carrier protein] (n-C16:1) → Acyl carrier protein + H+ + Hexadecenoate (n-C16:1)  (cytosol)

45. Acyl-[acyl-carrier-protein] synthetase  (n-C18:1)
   Acyl carrier protein + ATP + Octadecenoate (n-C18:1) → AMP + Cis-octadec-11-enoyl-[acyl-carrier protein] (n-C18:1) + Diphosphate  (cytosol)
   Genes: WP_024566151.1

46. Acyl-[acyl-carrier-protein] synthetase  (n-C18:0), EC 6.2.1.20
   Acyl carrier protein + ATP + Octadecanoate (n-C18:0) → AMP + Octadecanoyl-ACP (n-C18:0ACP) + Diphosphate  (cytosol)
   Genes: WP_024566151.1

47. Acyl-[acyl-carrier-protein] synthetase  (n-C12:0), EC 6.2.1.
   Acyl carrier protein + ATP + Dodecanoate (n-C12:0) → AMP + Dodecanoyl-ACP (n-C12:0ACP) + Diphosphate  (cytosol)
   Genes: WP_024566151.1

48. Fatty-acyl-ACP hydrolase, EC 3.1.2.21
   Dodecanoyl-ACP (n-C12:0ACP) + H2O → Acyl carrier protein + Dodecanoate (n-C12:0) + H+  (cytosol)

49. Acyl-[acyl-carrier-protein] synthetase  (n-C8:0), EC 6.2.1.
   Acyl carrier protein + ATP + Octanoate (n-C8:0) → AMP + Octanoyl-ACP (n-C8:0ACP) + Diphosphate  (cytosol)
   Genes: WP_024566151.1

50. Fatty-acyl-ACP hydrolase, EC 3.1.2.21
   H2O + Octanoyl-ACP (n-C8:0ACP) → Acyl carrier protein + H+ + Octanoate (n-C8:0)  (cytosol)

51. Fatty-acyl-ACP hydrolase, EC 3.1.2.14
   H2O + Cis-tetradec-7-enoyl-[acyl-carrier protein] (n-C14:1) → Acyl carrier protein + H+ + Tetradecenoate (n-C14:1)  (cytosol)

52. Trans-2-decenoyl-ACP isomerase
   Trans-Dec-2-enoyl-[acyl-carrier protein] ⇌ Cis-dec-3-enoyl-[acyl-carrier protein] (n-C10:1)  (cytosol)

53. 3-oxoacyl-[acyl-carrier-protein] synthase (n-C12:1), EC 2.3.1.41
   Cis-dec-3-enoyl-[acyl-carrier protein] (n-C10:1) + H+ + Malonyl-[acyl-carrier protein] → 3-oxo-cis-dodec-5-enoyl-[acyl-carrier protein] + Acyl carrier protein + CO2  (cytosol)
   Genes: WP_009094349.1 or WP_024564401.1 or WP_024565065.1

54. 3-oxoacyl-[acyl-carrier-protein] reductase (n-C12:1), EC 1.1.1.100
   3-oxo-cis-dodec-5-enoyl-[acyl-carrier protein] + H+ + Nicotinamide adenine dinucleotide phosphate - reduced → (R)-3-hydroxy-cis-dodec-5-enoyl-[acyl-carrier protein] + Nicotinamide adenine dinucleotide phosphate  (cytosol)
   Genes: WP_024563849.1

55. 3-hydroxyacyl-[acyl-carrier-protein] dehydratase (n-C12:1), EC 4.2.1.61
   (R)-3-hydroxy-cis-dodec-5-enoyl-[acyl-carrier protein] → H2O + Trans-3-cis-5-dodecenoyl-[acyl-carrier protein]  (cytosol)

56. Enoyl-[acyl-carrier-protein] reductase (NADH) (n-C12:1), EC 1.3.1.9
   H+ + Nicotinamide adenine dinucleotide - reduced + Trans-3-cis-5-dodecenoyl-[acyl-carrier protein] → Cis-dodec-5-enoyl-[acyl-carrier protein] (n-C12:1) + Nicotinamide adenine dinucleotide  (cytosol)
   Genes: WP_024565097.1

57. 3-oxoacyl-[acyl-carrier-protein] synthase (n-C14:1), EC 2.3.1.41
   Cis-dodec-5-enoyl-[acyl-carrier protein] (n-C12:1) + H+ + Malonyl-[acyl-carrier protein] → 3-oxo-cis-myristol-7-eoyl-[acyl-carrier protein] + Acyl carrier protein + CO2  (cytosol)
   Genes: WP_009094349.1 or WP_024564401.1 or WP_024565065.1

58. 3-oxoacyl-[acyl-carrier-protein] reductase (n-C14:1), EC 1.1.1.100
   3-oxo-cis-myristol-7-eoyl-[acyl-carrier protein] + H+ + Nicotinamide adenine dinucleotide phosphate - reduced → (R)-3-hydroxy-cis-myristol-7-eoyl-[acyl-carrier protein] + Nicotinamide adenine dinucleotide phosphate  (cytosol)
   Genes: WP_024563849.1

59. 3-hydroxyacyl-[acyl-carrier-protein] dehydratase (n-C14:1), EC 4.2.1.61
   (R)-3-hydroxy-cis-myristol-7-eoyl-[acyl-carrier protein] → H2O + Trans-3-cis-7-myristoleoyl-[acyl-carrier protein]  (cytosol)

60. Enoyl-[acyl-carrier-protein] reductase (NADH) (n-C14:1), EC 1.3.1.9
   H+ + Nicotinamide adenine dinucleotide - reduced + Trans-3-cis-7-myristoleoyl-[acyl-carrier protein] → Nicotinamide adenine dinucleotide + Cis-tetradec-7-enoyl-[acyl-carrier protein] (n-C14:1)  (cytosol)
   Genes: WP_024565097.1

61. D-alanine-D-alanine ligase (reversible), EC 6.3.2.4
   2 D-Alanine + ATP ⇌ ADP + D-Alanyl-D-alanine + H+ + Phosphate  (cytosol)
   Genes: WP_024566011.1

62. UDP-N-acetylmuramoyl-L-alanyl-D-glutamyl-meso-2,6-diaminopimeloyl-D-alanyl-D-alanine synthetase, EC 6.3.2.10
   D-Alanyl-D-alanine + ATP + UDP-N-acetylmuramoyl-L-alanyl-D-gamma-glutamyl-meso-2,6-diaminopimelate → ADP + H+ + Phosphate + UDP-N-acetylmuramoyl-L-alanyl-D-glutamyl-meso-2,6-diaminopimeloyl-D-alanyl-D-alanine  (cytosol)
   Genes: WP_024564406.1

63. Phospho-N-acetylmuramoyl-pentapeptide-transferase (meso-2,6-diaminopimelate), EC 2.7.8.13
   Undecaprenyl phosphate + UDP-N-acetylmuramoyl-L-alanyl-D-glutamyl-meso-2,6-diaminopimeloyl-D-alanyl-D-alanine → Undecaprenyl-diphospho-N-acetylmuramoyl-L-alanyl-D-glutamyl-meso-2,6-diaminopimeloyl-D-alanyl-D-alanine + UMP  (cytosol)
   Genes: WP_009090276.1

64. UDP-N-acetylglucosamine-N-acetylmuramyl-(pentapeptide)pyrophosphoryl-undecaprenol N-acetylglucosamine transferase, EC 2.4.1.227
   UDP-N-acetyl-D-glucosamine + Undecaprenyl-diphospho-N-acetylmuramoyl-L-alanyl-D-glutamyl-meso-2,6-diaminopimeloyl-D-alanyl-D-alanine → H+ + Undecaprenyl-diphospho-N-acetylmuramoyl-(N-acetylglucosamine)-L-ala-D-glu-meso-2,6-diaminopimeloyl-D-ala-D-ala + UDP  (cytosol)
   Genes: WP_024563802.1

65. Fatty-acid-CoA thioesterase (tetradecanoate), EC 3.1.2.2
   H2O + Tetradecanoyl-CoA (n-C14:0CoA) → Coenzyme A + H+ + Tetradecanoate (n-C14:0)  (cytosol)
   Genes: WP_009086866.1

66. Fatty-acid-CoA thioesterase (hexadecanoate), EC 3.1.2.22
   H2O + Palmitoyl-CoA (n-C16:0CoA) → Coenzyme A + H+ + Hexadecanoate (n-C16:0)  (cytosol)
   Genes: WP_009086866.1

67. Fatty-acid-CoA thioesterase (hexadecenoate)
   H2O + Hexadecenoyl-CoA (n-C16:1CoA) → Coenzyme A + H+ + Hexadecenoate (n-C16:1)  (cytosol)
   Genes: WP_009086866.1

68. Fatty-acid-CoA ligase (tetradecenoate transport via vectoral Co-A coupling)
   ATP [cytosol] + Coenzyme A [cytosol] + H+ [periplasm] + Tetradecenoate (n-C14:1) [periplasm] → AMP [cytosol] + H+ [cytosol] + Diphosphate [cytosol] + Tetradecenoyl-CoA (n-C14:1CoA) [cytosol]

69. Fatty-acid-CoA ligase (octadecanoate transport via vectoral Co-A coupling)
   ATP [cytosol] + Coenzyme A [cytosol] + H+ [periplasm] + Octadecanoate (n-C18:0) [periplasm] → AMP [cytosol] + H+ [cytosol] + Diphosphate [cytosol] + Stearoyl-CoA (n-C18:0CoA) [cytosol]

70. Fatty-acid-CoA ligase (octadecenoate transport via vectoral Co-A coupling)
   ATP [cytosol] + Coenzyme A [cytosol] + H+ [periplasm] + Octadecenoate (n-C18:1) [periplasm] → AMP [cytosol] + H+ [cytosol] + Octadecenoyl-CoA (n-C18:1CoA) [cytosol] + Diphosphate [cytosol]

71. Glucosamine-1-phosphate N-acetyltransferase, EC 2.3.1.157
   Acetyl-CoA + D-Glucosamine 1-phosphate → N-Acetyl-D-glucosamine 1-phosphate + Coenzyme A + H+  (cytosol)
   Genes: WP_024564811.1

72. UDP-N-acetylglucosamine diphosphorylase, EC 2.7.7.23
   N-Acetyl-D-glucosamine 1-phosphate + H+ + UTP → Diphosphate + UDP-N-acetyl-D-glucosamine  (cytosol)
   Genes: WP_024564811.1

73. UDP-N-acetylglucosamine 1-carboxyvinyltransferase, EC 2.5.1.7
   Phosphoenolpyruvate + UDP-N-acetyl-D-glucosamine → Phosphate + UDP-N-acetyl-3-O-(1-carboxyvinyl)-D-glucosamine  (cytosol)
   Genes: WP_024564902.1

74. UDP-N-acetylenolpyruvoylglucosamine reductase, EC 1.3.1.98
   H+ + Nicotinamide adenine dinucleotide phosphate - reduced + UDP-N-acetyl-3-O-(1-carboxyvinyl)-D-glucosamine → Nicotinamide adenine dinucleotide phosphate + UDP-N-acetylmuramate  (cytosol)
   Genes: WP_024564908.1

75. UDP-N-acetylmuramoyl-L-alanine synthetase, EC 6.3.2.8
   L-Alanine + ATP + UDP-N-acetylmuramate → ADP + H+ + Phosphate + UDP-N-acetylmuramoyl-L-alanine  (cytosol)
   Genes: WP_024563801.1 or WP_024565105.1

76. UDP-N-acetylmuramoyl-L-alanyl-D-glutamate synthetase, EC 6.3.2.9
   ATP + D-Glutamate + UDP-N-acetylmuramoyl-L-alanine → ADP + H+ + Phosphate + UDP-N-acetylmuramoyl-L-alanyl-D-glutamate  (cytosol)
   Genes: WP_034845209.1

77. UDP-N-acetylmuramoyl-L-alanyl-D-glutamyl-meso-2,6-diaminopimelate synthetase, EC 6.3.2.13
   Meso-2,6-Diaminoheptanedioate + ATP + UDP-N-acetylmuramoyl-L-alanyl-D-glutamate → ADP + H+ + Phosphate + UDP-N-acetylmuramoyl-L-alanyl-D-gamma-glutamyl-meso-2,6-diaminopimelate  (cytosol)
   Genes: WP_024563804.1

78. Alpha-D-glucose cytidylyltransferase, EC 2.7.7.33
   CTP + D-Glucose 1-phosphate + H+ ⇌ Diphosphate + CDP-glucose  (cytosol)
   Genes: WP_024565973.1

79. CDP glucose 4 6 dehydratase, EC 4.2.1.45
   CDP-glucose → H2O + CDP-4-dehydro-6-deoxy-D-glucose  (cytosol)

80. CDP 4 dehydro 6 deoxyglucose reductase
   H+ + Nicotinamide adenine dinucleotide - reduced + CDP-4-dehydro-6-deoxy-D-glucose → H2O + Nicotinamide adenine dinucleotide + CDP-4-dehydro-3-6-dideoxy-D-glucose  (cytosol)

81. CDP abequose synthase
   H+ + Nicotinamide adenine dinucleotide - reduced + CDP-4-dehydro-3-6-dideoxy-D-glucose → Nicotinamide adenine dinucleotide + CDP-abequose  (cytosol)

82. Abequosyl transferase
   CDP-abequose + Undecaprenyl diphosphate galactose-rhamnose-mannose → CDP + H+ + Undecaprenyl diphosphate galactose-rhamnose-mannose-abequose  (cytosol)

83. O-antigen Acetyl-Transferase
   Acetyl-CoA + Undecaprenyl diphosphate galactose-rhamnose-mannose-abequose → Coenzyme A + Undecaprenyl diphosphate galactose-rhamnose-mannose-abequose-acetyl  (cytosol)

84. Glucose-1-phosphate thymidylyltransferase, EC 2.7.7.24
   DTTP + D-Glucose 1-phosphate + H+ → DTDPglucose + Diphosphate  (cytosol)
   Genes: WP_024565928.1 or WP_029728297.1

85. DTDPglucose 4,6-dehydratase, EC 4.2.1.46
   DTDPglucose → DTDP-4-dehydro-6-deoxy-D-glucose + H2O  (cytosol)
   Genes: WP_024564625.1 or WP_024565929.1 or WP_024565978.1

86. DTDP-4-dehydrorhamnose 3,5-epimerase, EC 5.1.3.13
   DTDP-4-dehydro-6-deoxy-D-glucose → DTDP-4-dehydro-6-deoxy-L-mannose  (cytosol)
   Genes: WP_024565930.1

87. DTDP-4-dehydrorhamnose reductase, EC 1.1.1.133
   DTDP-4-dehydro-6-deoxy-L-mannose + H+ + Nicotinamide adenine dinucleotide phosphate - reduced → DTDP-L-rhamnose + Nicotinamide adenine dinucleotide phosphate  (cytosol)
   Genes: WP_024563914.1 or WP_024565429.1

88. Rhamnosyl transferase
   DTDP-L-rhamnose + Undecaprenyl diphosphate galactose → DTDP + H+ + Undecaprenyl diphosphate galactose-rhamnose  (cytosol)

89. Mannosyl transferase
   GDP-D-mannose + Undecaprenyl diphosphate galactose-rhamnose → GDP + H+ + Undecaprenyl diphosphate galactose-rhamnose-mannose  (cytosol)

90. Glutamine-fructose-6-phosphate transaminase, EC 2.6.1.16
   D-Fructose 6-phosphate + L-Glutamine → D-Glucosamine 6-phosphate + L-Glutamate  (cytosol)
   Genes: WP_009087085.1

91. Phosphoglucosamine mutase, EC 5.4.2.10
   D-Glucosamine 1-phosphate ⇌ D-Glucosamine 6-phosphate  (cytosol)

92. Glutamate racemase, EC 5.1.1.3
   D-Glutamate ⇌ L-Glutamate  (cytosol)
   Genes: WP_009086346.1

93. Murein polymerizing transglycosylase
   2 Undecaprenyl-diphospho-N-acetylmuramoyl-(N-acetylglucosamine)-L-ala-D-glu-meso-2,6-diaminopimeloyl-D-ala-D-ala → 2 H+ + Two linked disacharide pentapeptide murein units (uncrosslinked, middle of chain) + 2 Undecaprenyl diphosphate  (extracellular space)
   Genes: WP_009090514.1

94. Murein crosslinking transpeptidase 1A:(A2pm->D-ala) (periplasm)
   Two linked disacharide pentapeptide murein units (uncrosslinked, middle of chain) → D-Alanine + Two disacharide linked murein units, pentapeptide crosslinked tetrapeptide (A2pm->D-ala) (middle of chain)  (extracellular space)
   Genes: WP_009090514.1

95. Murein crosslinking transpeptidase 1B:(A2pm->A2pm) (periplasm)
   Two linked disacharide pentapeptide murein units (uncrosslinked, middle of chain) → D-Alanyl-D-alanine + Two disacharide linked murein units, pentapeptide corsslinked tripeptide (A2pm->A2pm) (middle of chain)  (extracellular space)
   Genes: WP_009090514.1

96. Murein polymerizing transglycosylase 2 (three linked units)
   Two linked disacharide pentapeptide murein units (uncrosslinked, middle of chain) + Undecaprenyl-diphospho-N-acetylmuramoyl-(N-acetylglucosamine)-L-ala-D-glu-meso-2,6-diaminopimeloyl-D-ala-D-ala → H+ + Three linked disacharide pentapeptide murein units (uncrosslinked, middle of chain) + Undecaprenyl diphosphate  (extracellular space)
   Genes: WP_009090514.1

97. Murein crosslinking transpeptidase 1A:(A2pm->D-ala) (periplasm)
   Three linked disacharide pentapeptide murein units (uncrosslinked, middle of chain) → 2 D-Alanine + Three disacharide linked murein units (pentapeptide crosslinked tetrapeptide (A2pm->D-ala) tetrapeptide corsslinked tetrapeptide (A2pm->D-ala)) (middle of chain)  (extracellular space)
   Genes: WP_009090514.1

98. Undecaprenyl-diphosphatase (periplasm)
   H2O + Undecaprenyl diphosphate → H+ + Phosphate + Undecaprenyl phosphate  (extracellular space)
   Genes: WP_024564219.1

99. Undecaprenyl-diphosphatase
   H2O + Undecaprenyl diphosphate → H+ + Phosphate + Undecaprenyl phosphate  (cytosol)
   Genes: WP_024564219.1

100. Undecaprenol-phosphate galactosephosphotransferase
   2 H+ + Undecaprenyl phosphate + UDPgalactose → UMP + Undecaprenyl diphosphate galactose  (cytosol)

101. UDPglucose 6-dehydrogenase, EC 1.1.1.22
   H2O + 2 Nicotinamide adenine dinucleotide + UDPglucose → 3 H+ + 2 Nicotinamide adenine dinucleotide - reduced + UDP-D-glucuronate  (cytosol)
   Genes: WP_024564004.1

102. GDP-mannose phyrophosphatase, EC 3.6.1.21
   GDP-D-mannose + H2O → GMP + 2 H+ + D-Mannose 1-phosphate  (cytosol)
   Genes: WP_024566070.1

103. Mannose-1-phosphate guanylyltransferase (GDP), EC 2.7.7.22
   GDP + H+ + D-Mannose 1-phosphate → GDP-D-mannose + Phosphate  (cytosol)
   Genes: WP_021347647.1 or WP_024564720.1 or WP_024565948.1